FMN biosynthesis in Sellimonas intestinalis

Class: Cofactor biosynthesis. Proteins placed by automatic annotation (unreviewed entries).

Sub-pathway: FMN from riboflavin (ATP route)
Step 1 of 1: riboflavin kinase (EC 2.7.1.26); FAD synthase (EC 2.7.7.2). Genes: ribF (DW016_09535, A0A3E3K2C1)
  riboflavin + ATP = FMN + ADP + H(+) [RHEA:14357]
  FMN + ATP + H(+) = FAD + diphosphate [RHEA:17237]
